L-tryptophan biosynthesis in Marinobacter confluentis

Class: Amino-acid biosynthesis. Proteins placed by automatic annotation (unreviewed entries).

Sub-pathway: L-tryptophan from chorismate
Step 1 of 5: anthranilate synthase (EC 4.1.3.27). Genes: trpE (E5Q11_13245, A0A4Z1BYY6)
  chorismate + L-glutamine = anthranilate + pyruvate + L-glutamate + H(+) [RHEA:21732]
Step 2 of 5: anthranilate phosphoribosyltransferase (EC 2.4.2.18). Genes: trpD (E5Q11_13255, A0A4Z1C5Y0)
  N-(5-phospho-beta-D-ribosyl)anthranilate + diphosphate = 5-phospho-alpha-D-ribose 1-diphosphate + anthranilate [RHEA:11768]
Step 3 of 5: phosphoribosylanthranilate isomerase (EC 5.3.1.24). Genes: trpF (E5Q11_03395, A0A4Z1C2V9)
  N-(5-phospho-beta-D-ribosyl)anthranilate = 1-(2-carboxyphenylamino)-1-deoxy-D-ribulose 5-phosphate [RHEA:21540]
Step 4 of 5: indole-3-glycerol-phosphate synthase (EC 4.1.1.48). Genes: trpC (E5Q11_13260, A0A4Z1BAA0)
  1-(2-carboxyphenylamino)-1-deoxy-D-ribulose 5-phosphate + H(+) = (1S,2R)-1-C-(indol-3-yl)glycerol 3-phosphate + CO2 + H2O [RHEA:23476]
Step 5 of 5: tryptophan synthase (EC 4.2.1.20). Genes: trpB (E5Q11_03400, A0A4Z1BW65), trpA (E5Q11_03405, A0A4Z1C7H7)
  (1S,2R)-1-C-(indol-3-yl)glycerol 3-phosphate + L-serine = D-glyceraldehyde 3-phosphate + L-tryptophan + H2O [RHEA:10532]
